RNA polymerase in Halobacillus halophilus DSM 2266

Genome GCF_000284515.1 (Bacilli); 10 of 16 orthologous groups present.

- RpoA, DNA-directed RNA polymerase, alpha subunit/40 kD subunit (COG0202): HBHAL_RS00875 (WP_014641447.1, 314 aa)
- RpoB, DNA-directed RNA polymerase, beta subunit/140 kD subunit (COG0085): HBHAL_RS00695 (WP_014641413.1, 1175 aa)
- RpoC, DNA-directed RNA polymerase, beta' subunit/160 kD subunit (COG0086): HBHAL_RS00700 (WP_014641414.1, 1202 aa)
- RpoD, DNA-directed RNA polymerase, sigma subunit (sigma70/sigma32) (COG0568): HBHAL_RS12450 (WP_014643782.1, 382 aa), HBHAL_RS19645 (WP_223254241.1, 794 aa)
- RpoE, DNA-directed RNA polymerase specialized sigma subunit, sigma24 family (COG1595): HBHAL_RS00655 (WP_014641404.1, 218 aa), HBHAL_RS01030 (WP_014641465.1, 187 aa), HBHAL_RS01605 (WP_014641588.1, 187 aa), HBHAL_RS04635 (WP_014642200.1, 174 aa), HBHAL_RS11345 (WP_014643560.1, 177 aa), HBHAL_RS16975 (WP_014644730.1, 174 aa)
- RpoE, DNA-directed RNA polymerase, delta subunit (COG3343): HBHAL_RS17575 (WP_014644857.1, 178 aa)
- RpoEps, DNA-dependent RNA polymerase auxiliary subunit epsilon (COG5503): HBHAL_RS08875 (WP_014643045.1, 69 aa)
- RpoN, DNA-directed RNA polymerase specialized sigma subunit, sigma54 homolog (COG1508): HBHAL_RS19275 (WP_014645207.1, 428 aa)
- RpoZ, DNA-directed RNA polymerase, subunit K/omega (COG1758): HBHAL_RS09365 (WP_014643150.1, 75 aa)
- FliA, DNA-directed RNA polymerase specialized sigma subunit (COG1191): HBHAL_RS02075 (WP_014641682.1, 259 aa), HBHAL_RS05675 (WP_014642387.1, 245 aa), HBHAL_RS10090 (WP_014643299.1, 258 aa)
Not found in this genome: RpoF (COG1460), RPB5 (COG2012), RPB7 (COG1095), RPB9 (COG1594), RPB11 (COG1761), RPC10 (COG1996)
